Organism: Zizania palustris. Proteins placed by automatic annotation (unreviewed entries).

Sub-pathway: XMP from IMP
Step 1 of 1: IMP dehydrogenase (EC 1.1.1.205). Genes: GUJ93_ZPchr0013g35115 (A0A8J6BXK0)
  IMP + NAD(+) + H2O = XMP + NADH + H(+) [RHEA:11708]

Pathway: XMP biosynthesis via de novo pathway (purine metabolism) in Zizania palustris.
